EMBL GEMs Pajaroellobacter abortibovis BTF92 0548A 99 0131: Threonine and Lysine Metabolism
Organism: Pajaroellobacter abortibovis BTF92 0548A 99 0131
9 reactions and 7 genes.
The model file names no subsystems; reactions are grouped by the subsystem or pathway that their identifiers have in BiGG, VMH, KEGG or MetaCyc, so a group may be only a fragment of its pathway.

- L-Aspartate + ATP <=> 4-Phospho-L-aspartate + ADP in the cytosol. Aspartate kinase (EC 2.7.2.4), encoded by WP_075276840.1.
- L-Aspartate 4-semialdehyde + NADP+ + Phosphate <=> 4-Phospho-L-aspartate + H+ + NADPH in the cytosol. Aspartate-semialdehyde dehydrogenase (EC 1.2.1.11), encoded by WP_075277254.1.
- L-Homoserine + NADP+ <=> L-Aspartate 4-semialdehyde + H+ + NADPH in the cytosol. Homoserine dehydrogenase (NADPH) (EC 1.1.1.3), encoded by WP_075276840.1.
- L-Aspartate 4-semialdehyde + Pyruvate => 2,3-Dihydrodipicolinate + H+ + 2 H2O in the cytosol. Dihydrodipicolinate synthase, encoded by WP_075277211.1.
- 2,3-Dihydrodipicolinate + H+ + NADPH => NADP+ + 2,3,4,5-Tetrahydrodipicolinate in the cytosol. Dihydrodipicolinate reductase (NADPH) (EC 1.3.1.26), encoded by WP_075277210.1.
- H2O + Succinyl-CoA + 2,3,4,5-Tetrahydrodipicolinate => CoA + N-Succinyl-2-L-amino-6-oxoheptanedioate in the cytosol. Tetrahydrodipicolinate succinylase (EC 2.3.1.117), encoded by WP_075277616.1.
- 2-Oxoglutarate + N-Succinyl-LL-2,6-diaminoheptanedioate <=> L-Glutamate + N-Succinyl-2-L-amino-6-oxoheptanedioate in the cytosol. Succinyldiaminopimelate transaminase (EC 2.6.1.17), no gene assigned.
- H2O + N-Succinyl-LL-2,6-diaminoheptanedioate => LL-2,6-Diaminoheptanedioate + Succinate in the cytosol. Succinyl-diaminopimelate desuccinylase (EC 3.5.1.18), encoded by WP_075276945.1.
- LL-2,6-Diaminoheptanedioate <=> Meso-2,6-Diaminoheptanedioate in the cytosol. Diaminopimelate epimerase (EC 5.1.1.7), encoded by WP_075275877.1.